Organism: Jiangella alkaliphila DSM 45079, genome GCF_900105925.1 (Actinomycetota); 11 of 21 orthologous groups of one pathway present.

- TufA, Translation elongation factor EF-Tu, a GTPase (COG0050): BLV05_RS35300 (WP_046772615.1, 398 aa)
- Pth, Peptidyl-tRNA hydrolase (COG0193; EC 3.1.1.29): BLV05_RS10720 (WP_046769362.1, 193 aa)
  an N-acyl-L-alpha-aminoacyl-tRNA + H2O = an N-acyl-L-amino acid + a tRNA + H(+)
- PrfA, Protein chain release factor RF1 (COG0216): BLV05_RS13710 (WP_046771346.1, 363 aa)
- Efp, Translation elongation factor P (EF-P)/translation initiation factor 5A (eIF-5A) (COG0231): BLV05_RS23330 (WP_046770105.1, 186 aa)
- Tsf, Translation elongation factor EF-Ts (COG0264): BLV05_RS25615 (WP_046767556.1, 274 aa)
- InfA, Translation initiation factor IF-1 (COG0361): BLV05_RS35170 (WP_026877474.1, 73 aa)
- FusA, Translation elongation factor EF-G, a GTPase (COG0480): BLV05_RS20215 (WP_197683224.1, 661 aa), BLV05_RS21800 (WP_046770430.1, 708 aa), BLV05_RS35305 (WP_046772614.1, 701 aa)
- InfB, Translation initiation factor IF-2, a GTPase (COG0532): BLV05_RS25415 (WP_046767587.1, 1020 aa)
- PrfB, Protein chain release factor PrfB (COG1186): BLV05_RS23320 (WP_046770103.1, 141 aa), BLV05_RS33375 (WP_267884877.1, 367 aa)
- eRF1, Peptide chain release factor 1 (eRF1) (COG1503): BLV05_RS01325 (WP_046772460.1, 364 aa), BLV05_RS06025 (WP_046766948.1, 219 aa), BLV05_RS14525 (WP_046767352.1, 373 aa)
- PrfC, Peptide chain release factor RF-3 (COG4108): BLV05_RS00825 (WP_046768319.1, 533 aa)
Not found in this genome: SUI1 (COG0023), InfC (COG0290), SUI2 (COG1093), GCD2 (COG1184), GCD7 (COG1601), TIF6 (COG1976), EFB1 (COG2092), SelB (COG3276), TEF1 (COG5256), GCD11 (COG5257)

Pathway or system: Translation factors.
